A KEGG organism pathway
Organism: Pseudoalteromonas agarivorans (Prokaryotes > Bacteria > other Gammaproteobacteria > Pseudoalteromonas)
The steps and any description are KEGG's general ones. This genome's genes are matched to them by orthology.

Reaction sequence 1:
(1) D-Galactose <=> alpha-D-Galactose (R10619, EC 5.1.3.3). Catalysed by aldose 1-epimerase: galM (PAGA_a0245).
(2) alpha-D-Galactose => alpha-D-Galactose 1-phosphate. ATP + alpha-D-Galactose <=> ADP + alpha-D-Galactose 1-phosphate (R01092, EC 2.7.1.6). Catalysed by galactokinase: galK (PAGA_a0262), galK (PAGA_a1726).
(3) alpha-D-Galactose 1-phosphate + UDP-glucose <=> UDP-alpha-D-galactose + D-Glucose 1-phosphate. UDP-glucose + alpha-D-Galactose 1-phosphate <=> D-Glucose 1-phosphate + UDP-alpha-D-galactose (R00955, EC 2.7.7.12). Catalysed by UDPglucose--hexose-1-phosphate uridylyltransferase: galT (PAGA_a0263), galT (PAGA_a1725).
(4) UDP-alpha-D-galactose <=> UDP-glucose. UDP-glucose <=> UDP-alpha-D-galactose (R00291, EC 5.1.3.2). Catalysed by UDP-glucose 4-epimerase: galE (PAGA_a0264), galE (PAGA_a0540), galE (PAGA_a1727), galE (PAGA_b0211).

Further reactions:
  2-Dehydro-3-deoxy-D-galactonate => 2-Dehydro-3-deoxy-6-phospho-D-galactonate. ATP + 2-Dehydro-3-deoxy-D-galactonate <=> ADP + 2-Dehydro-3-deoxy-6-phospho-D-galactonate (R03387, EC 2.7.1.58). Catalysed by 2-dehydro-3-deoxygalactonokinase: dgoK (PAGA_a0255).
  Lactose => alpha-D-Glucose + D-Galactose. Lactose + H2O <=> alpha-D-Glucose + D-Galactose (R01678, EC 3.2.1.23). Catalysed by beta-galactosidase: lacZ (PAGA_a3183).
  alpha-D-Glucose <=> alpha-D-Glucose 6-phosphate. ATP + alpha-D-Glucose <=> ADP + alpha-D-Glucose 6-phosphate (R01786, EC 2.7.1.2). Catalysed by glucokinase: glk (PAGA_a2193).
  Galactan => D-Galactose. Galactan + H2O <=> D-Galactose + Galactan (R01105, EC 3.2.1.23). Catalysed by beta-galactosidase: lacZ.
  alpha-D-Galactosyl-(1->3)-1D-myo-inositol <=> D-Galactose + myo-Inositol. alpha-D-Galactosyl-(1->3)-1D-myo-inositol + H2O <=> myo-Inositol + D-Galactose (R01194, EC 3.2.1.22). Catalysed by alpha-galactosidase: rafA (PAGA_a0251).
  Raffinose => Sucrose. Raffinose + H2O <=> D-Galactose + Sucrose (R01103, EC 3.2.1.22). Catalysed by alpha-galactosidase: rafA.
  Sucrose => D-Glucose + D-Fructose. Sucrose + H2O <=> D-Fructose + D-Glucose (R00801, EC 3.2.1.20). Catalysed by alpha-glucosidase: malZ (PAGA_a2204), malZ (PAGA_a3682).
  Melibiose => D-Galactose + D-Glucose. Melibiose + H2O <=> D-Galactose + D-Glucose (R01101, EC 3.2.1.22). Catalysed by alpha-galactosidase: rafA.
  Stachyose => D-Galactose + Raffinose. Stachyose + H2O <=> Raffinose + D-Galactose (R03634, EC 3.2.1.22). Catalysed by alpha-galactosidase: rafA.
  D-Gal alpha 1->6D-Gal alpha 1->6D-Glucose => Melibiose + D-Galactose. D-Gal alpha 1->6D-Gal alpha 1->6D-Glucose + H2O <=> D-Galactose + Melibiose (R05549, EC 3.2.1.22). Catalysed by alpha-galactosidase: rafA.
  D-Glucose 1-phosphate <=> UDP-glucose. UTP + D-Glucose 1-phosphate <=> Diphosphate + UDP-glucose (R00289, EC 2.7.7.9). Catalysed by UTP--glucose-1-phosphate uridylyltransferase: galU (PAGA_a0530), galU (PAGA_a1009).
  D-Glucose 1-phosphate <=> alpha-D-Glucose 6-phosphate (R00959, EC 5.4.2.2). Catalysed by phosphoglucomutase: pgm (PAGA_a1864).
  3-beta-D-Galactosyl-sn-glycerol <=> Glycerol + D-Galactose. 3-beta-D-Galactosyl-sn-glycerol + H2O <=> D-Galactose + Glycerol (R01104, EC 3.2.1.22). Catalysed by alpha-galactosidase: rafA.
  Epimelibiose <=> D-Mannose + D-Galactose. Epimelibiose + H2O <=> D-Mannose + D-Galactose (R01329, EC 3.2.1.22). Catalysed by alpha-galactosidase: rafA.
  Melibiitol <=> D-Sorbitol + D-Galactose. Melibiitol + H2O <=> D-Sorbitol + D-Galactose (R02926, EC 3.2.1.22). Catalysed by alpha-galactosidase: rafA.

The pathway described above: Galactose metabolism - Pseudoalteromonas agarivorans
KEGG pathway paga00052
Class: Metabolism > Carbohydrate metabolism

Modules complete in this genome:
  Galactose degradation, Leloir pathway, galactose => alpha-D-glucose-1P (M00632)
  UDP-Gal biosynthesis, Gal => UDP-Gal (M00554)
